L-isoleucine biosynthesis in Clostridium saccharoperbutylacetonicum N1-4(HMT)

Class: Amino-acid biosynthesis. Proteins placed by automatic annotation (unreviewed entries).

Sub-pathway: 2-oxobutanoate from L-threonine
Step 1 of 1: threonine ammonia-lyase (EC 4.3.1.19). Genes: ilvA (Cspa_c26050, M1LTL8)
  L-threonine = 2-oxobutanoate + NH4(+) [RHEA:22108]

Sub-pathway: 2-oxobutanoate from pyruvate
Step 1 of 3: (R)-citramalate synthase (EC 2.3.3.21). Genes: leuA2 (Cspa_c02750, M1MCD9)
  pyruvate + acetyl-CoA + H2O = (3R)-citramalate + CoA + H(+) [RHEA:19045]

Sub-pathway: L-isoleucine from 2-oxobutanoate
Step 1 of 4: acetolactate synthase (EC 2.2.1.6). Genes: ilvB2 (Cspa_c32040, M1LV32), ilvB1 (Cspa_c02800, M1MCE7), Cspa_c32030 (M1MGB7), ilvH (Cspa_c02740, M1MR55)
  2 pyruvate + H(+) = (2S)-2-acetolactate + CO2 [RHEA:25249]
Step 2 of 4: ketol-acid reductoisomerase (NADP(+)) (EC 1.1.1.86); ketol-acid reductoisomerase [NAD(P)(+)] (EC 1.1.1.383). Genes: ilvC (Cspa_c02810, M1M813)
  (2R)-2,3-dihydroxy-3-methylbutanoate + NADP(+) = (2S)-2-acetolactate + NADPH + H(+) [RHEA:22068]
  (2R,3R)-2,3-dihydroxy-3-methylpentanoate + NADP(+) = (S)-2-ethyl-2-hydroxy-3-oxobutanoate + NADPH + H(+) [RHEA:13493]
Step 3 of 4: dihydroxy-acid dehydratase (EC 4.2.1.9). Genes: ilvD1 (Cspa_c02790, M1MR60)
  (2R,3R)-2,3-dihydroxy-3-methylpentanoate = (S)-3-methyl-2-oxopentanoate + H2O [RHEA:27694]
  (2R)-2,3-dihydroxy-3-methylbutanoate = 3-methyl-2-oxobutanoate + H2O [RHEA:24809]
Step 4 of 4: branched-chain-amino-acid transaminase (EC 2.6.1.42). Genes: ilvE (Cspa_c11300, M1MJ79)
  L-leucine + 2-oxoglutarate = 4-methyl-2-oxopentanoate + L-glutamate [RHEA:18321]
  L-valine + 2-oxoglutarate = 3-methyl-2-oxobutanoate + L-glutamate [RHEA:24813]
  L-isoleucine + 2-oxoglutarate = (S)-3-methyl-2-oxopentanoate + L-glutamate [RHEA:24801]
